Ribosome 30S subunit in Salinispira pacifica L21-RPul-D2

Genome GCF_000507245.1 (Spirochaetota); 21 of 21 orthologous groups present.

- RpsA, Ribosomal protein S1 (COG0539): L21SP2_RS07325 (WP_024267866.1, 381 aa), L21SP2_RS08440 (WP_024268081.1, 569 aa)
- RpsB, Ribosomal protein S2 (COG0052): L21SP2_RS06220 (WP_024267652.1, 324 aa)
- RpsC, Ribosomal protein S3 (COG0092): L21SP2_RS04110 (WP_024267234.1, 233 aa)
- RpsD, Ribosomal protein S4 or related protein (COG0522): L21SP2_RS11715 (WP_024268742.1, 204 aa)
- RpsE, Ribosomal protein S5 (COG0098): L21SP2_RS04160 (WP_024267244.1, 171 aa)
- RpsF, Ribosomal protein S6 (COG0360): L21SP2_RS06155 (WP_024267639.1, 93 aa)
- RpsG, Ribosomal protein S7 (COG0049): L21SP2_RS12745 (WP_024268950.1, 157 aa)
- RpsH, Ribosomal protein S8 (COG0096): L21SP2_RS04145 (WP_024267241.1, 132 aa)
- RpsI, Ribosomal protein S9 (COG0103): L21SP2_RS00770 (WP_024266537.1, 131 aa)
- RpsJ, Ribosomal protein S10 (COG0051): L21SP2_RS04075 (WP_041401149.1, 102 aa)
- RpsK, Ribosomal protein S11 (COG0100): L21SP2_RS04185 (WP_024267249.1, 127 aa)
- RpsL, Ribosomal protein S12 (COG0048): L21SP2_RS12750 (WP_024268951.1, 124 aa)
- RpsM, Ribosomal protein S13 (COG0099): L21SP2_RS04180 (WP_024267248.1, 121 aa)
- RpsN, Ribosomal protein S14 (COG0199): L21SP2_RS17910 (WP_081719455.1, 61 aa)
- RpsO, Ribosomal protein S15P/S13E (COG0184): L21SP2_RS08555 (WP_024268103.1, 89 aa)
- RpsP, Ribosomal protein S16 (COG0228): L21SP2_RS08210 (WP_024268038.1, 83 aa)
- RpsQ, Ribosomal protein S17 (COG0186): L21SP2_RS04125 (WP_024267237.1, 88 aa)
- RpsR, Ribosomal protein S18 (COG0238): L21SP2_RS06165 (WP_024267641.1, 94 aa)
- RpsS, Ribosomal protein S19 (COG0185): L21SP2_RS04100 (WP_024267232.1, 94 aa)
- RpsT, Ribosomal protein S20 (COG0268): L21SP2_RS06445 (WP_024267695.1, 87 aa)
- RpsU, Ribosomal protein S21 (COG0828): L21SP2_RS07730 (WP_041402484.1, 69 aa)
